Organism: Phyllobacterium zundukense. Proteins placed by automatic annotation (unreviewed entries).

Other members. Genes: B5P45_28130 (A0A2N9VQ18)

Pathway: alginate biosynthesis (glycan biosynthesis) in Phyllobacterium zundukense.
